# Protein modification > phosphorylation > protein serine/threonine phosphatase superfamily > PPP Fe-Zn-dependent phosphatase families > PP4-class phosphatase complex > regulatory component PP4R2L

Organism: Saccharum spontaneum
Source: MapMan bin assignment (PLAZA 5.0)

Genes assigned to this bin (3):
- Sspon.08G0009510-2C
- Sspon.08G0009510-3D
- Sspon.08G0009510-1A

Identifier: 18.4.25.1.3.2
Parent bin: Protein modification > phosphorylation > protein serine/threonine phosphatase superfamily > PPP Fe-Zn-dependent phosphatase families > PP4-class phosphatase complex
